# Homologous recombination - Lactobacillus apis
KEGG pathway lapi03440
Organism: Lactobacillus apis (Prokaryotes > Bacteria > Bacilli > Lactobacillus)
Projected from a reference pathway through KEGG orthologs, so not all of it need apply to this organism.
Only part of this genome's gene assignments is listed here.
Class: Genetic Information Processing > Replication and repair

Homologous recombination (HR) is essential for the accurate repair of DNA double-strand breaks (DSBs), potentially lethal lesions. HR takes place in the late S-G2 phase of the cell cycle and involves the generation of a single-stranded region of DNA, followed by strand invasion, formation of a Holliday junction, DNA synthesis using the intact strand as a template, branch migration and resolution. It is investigated that RecA/Rad51 family proteins play a central role. The breast cancer susceptibility protein Brca2 and the RecQ helicase BLM (Bloom syndrome mutated) are tumor suppressors that maintain genome integrity, at least in part, through HR.

Genes:
DKL56_00070: replicative DNA helicase [K02314; EC 5.6.2.3]
DKL56_04120: DNA primase [K02316; EC 2.7.7.101]
DKL56_05145: DNA polymerase I [K02335; EC 2.7.7.7]
DKL56_03645: DNA polymerase III subunit alpha [K02337; EC 2.7.7.7]
DKL56_00010: DNA polymerase III subunit beta [K02338; EC 2.7.7.7]
holA (DKL56_03555): DNA polymerase III subunit delta [K02340; EC 2.7.7.7]
DKL56_05575: DNA polymerase III subunit delta [K02341; EC 2.7.7.7]
DKL56_01110: DNA polymerase III subunit epsilon [K02342; EC 2.7.7.7]
DKL56_02815: exonuclease [K02342; EC 2.7.7.7]
DKL56_05605: DNA polymerase III subunit gamma/tau [K02343; EC 2.7.7.7]
DKL56_05480: Holliday junction branch migration protein RuvA [K03550]
DKL56_05475: Holliday junction branch migration DNA helicase RuvB [K03551; EC 5.6.2.4]
recA (DKL56_02580): recombination protein RecA [K03553]
DKL56_03470: ATP-dependent RecD-like DNA helicase [K03581; EC 3.1.11.5]
recO (DKL56_04135): DNA repair protein RecO (recombination protein O) [K03584]
recN (DKL56_04795): DNA repair protein RecN (Recombination protein N) [K03631]
DKL56_04715: DNA helicase RecG [K03655; EC 5.6.2.4]
DKL56_00810: ATP-dependent DNA helicase [K03657; EC 5.6.2.4]
pcrA (DKL56_02170): DNA helicase PcrA [K03657; EC 5.6.2.4]
recU (DKL56_03965): recombination protein U [K03700]
polC (DKL56_04500): PolC-type DNA polymerase III [K03763; EC 2.7.7.7]
DKL56_04770: primosomal protein N' [K04066; EC 5.6.2.4]
recJ (DKL56_04430): single-stranded-DNA-specific exonuclease [K07462; EC 3.1.-.-]
addA (DKL56_04000): helicase-exonuclease AddAB subunit AddA [K16898; EC 5.6.2.4, 3.1.-.-]
DKL56_04005: ATP-dependent helicase [K16899; EC 5.6.2.4, 3.1.-.-]
